A KEGG organism pathway
Organism: Bosea vaviloviae (Prokaryotes > Bacteria > Alphaproteobacteria > Allobosea)
The steps and any description are KEGG's general ones. This genome's genes are matched to them by orthology.

## Genes
BHK69_17315: single-stranded-DNA-specific exonuclease RecJ [K07462; EC 3.1.-.-]
BHK69_21985: single-stranded DNA-binding protein [K03111]
BHK69_05615: DNA replication/repair protein RecF [K03629]
BHK69_16775: DNA repair protein RecO [K03584]
BHK69_05215: recombination protein RecR [K06187]
BHK69_24355: recombinase RecA [K03553]
BHK69_05830: DNA polymerase I [K02335; EC 2.7.7.7]
BHK69_27990: Holliday junction DNA helicase RuvA [K03550]
BHK69_27980: Holliday junction DNA helicase RuvB [K03551; EC 5.6.2.4]
BHK69_27995: crossover junction endodeoxyribonuclease RuvC [K01159; EC 3.1.21.10]
BHK69_20050: ATP-dependent DNA helicase RecG [K03655; EC 5.6.2.4]
BHK69_20285: DNA polymerase III subunit alpha [K02337; EC 2.7.7.7]
BHK69_05610: DNA polymerase III subunit beta [K02338; EC 2.7.7.7]
BHK69_05225: DNA polymerase III subunit gamma/tau [K02343; EC 2.7.7.7]
BHK69_04575: DNA polymerase III subunit delta [K02340; EC 2.7.7.7]
BHK69_19745: hypothetical protein [K02341; EC 2.7.7.7]
BHK69_04645: DNA polymerase III subunit epsilon [K02342; EC 2.7.7.7]
BHK69_06290: hypothetical protein [K02342; EC 2.7.7.7]
BHK69_20330: DNA polymerase III subunit chi [K02339; EC 2.7.7.7]
BHK69_28825: primosomal protein N' [K04066; EC 5.6.2.4]

The pathway described above: Homologous recombination - Bosea vaviloviae
KEGG pathway bvv03440
Class: Genetic Information Processing > Replication and repair

Homologous recombination (HR) is essential for the accurate repair of DNA double-strand breaks (DSBs), potentially lethal lesions. HR takes place in the late S-G2 phase of the cell cycle and involves the generation of a single-stranded region of DNA, followed by strand invasion, formation of a Holliday junction, DNA synthesis using the intact strand as a template, branch migration and resolution. It is investigated that RecA/Rad51 family proteins play a central role. The breast cancer susceptibility protein Brca2 and the RecQ helicase BLM (Bloom syndrome mutated) are tumor suppressors that maintain genome integrity, at least in part, through HR.
